Organism: Panicum virgatum
Source: PlantRegMap (part 5 of 6)

Genes with the motif in their promoter, continued:
Pavir.6KG325000 Pavir.5KG492600 Pavir.1NG098900 Pavir.5NG644300 Pavir.1KG438900 Pavir.7KG238400 Pavir.3KG451100 Pavir.2KG498700 Pavir.2NG004700 Pavir.1NG291700 Pavir.4NG065500 Pavir.5KG718200 Pavir.1KG442000 Pavir.J791000 Pavir.J500900 Pavir.9NG698800 Pavir.3KG537100 Pavir.8KG203500 Pavir.J486400 Pavir.1NG546600 Pavir.9KG291000 Pavir.2KG082500 Pavir.J697500 Pavir.3KG071700 Pavir.3NG263300
Pavir.6NG124800 Pavir.5KG463000 Pavir.J403000 Pavir.3KG274800 Pavir.9KG210700 Pavir.4NG267300 Pavir.J694900 Pavir.9NG420800 Pavir.J495200 Pavir.2KG566100 Pavir.1NG558900 Pavir.2NG050600 Pavir.9NG546500 Pavir.1KG496800 Pavir.2NG037000 Pavir.1KG292200 Pavir.9NG152500 Pavir.3NG043200 Pavir.1NG539600 Pavir.9NG748500 Pavir.7NG395700 Pavir.8KG307600 Pavir.J070700 Pavir.8NG338800 Pavir.9NG117600
Pavir.8NG273800 Pavir.3NG045500 Pavir.5KG215800 Pavir.1KG411700 Pavir.3NG102200 Pavir.9NG218100 Pavir.6KG163100 Pavir.5NG555400 Pavir.3KG391300 Pavir.5KG087800 Pavir.5KG003800 Pavir.1NG125600 Pavir.J566500 Pavir.5NG433800 Pavir.1NG288000 Pavir.6NG199500 Pavir.J355200 Pavir.1NG162100 Pavir.1KG192600 Pavir.6KG121400 Pavir.8KG303900 Pavir.8NG326900 Pavir.8KG049700 Pavir.5KG584700 Pavir.1KG439200
Pavir.6KG341100 Pavir.3NG045800 Pavir.1KG095700 Pavir.J125500 Pavir.7KG227200 Pavir.6NG196800 Pavir.6NG026800 Pavir.5NG035200 Pavir.J161700 Pavir.4KG352700 Pavir.5KG666200 Pavir.8KG330600 Pavir.4KG204300 Pavir.J039100 Pavir.8KG302300 Pavir.9NG026000 Pavir.5KG740000 Pavir.1NG418500 Pavir.4NG148700 Pavir.5KG118000 Pavir.5NG215700 Pavir.2NG071900 Pavir.1NG019000 Pavir.7NG352400 Pavir.3NG172600
Pavir.9KG639900 Pavir.9NG790200 Pavir.7NG231500 Pavir.1NG015300 Pavir.7NG332000 Pavir.2KG256800 Pavir.1NG552400 Pavir.4KG053000 Pavir.2KG207700 Pavir.2NG098400 Pavir.2KG316400 Pavir.1KG318400 Pavir.1NG065400 Pavir.8KG341900 Pavir.5KG085300 Pavir.J566000 Pavir.6KG133600 Pavir.5NG223500 Pavir.8KG139400 Pavir.6NG130000 Pavir.6NG181100 Pavir.5KG062700 Pavir.9NG334800 Pavir.3KG026100 Pavir.5NG490000
Pavir.4NG254900 Pavir.1NG081200 Pavir.9NG075000 Pavir.5NG027900 Pavir.2KG330900 Pavir.9KG612600 Pavir.2NG470900 Pavir.5NG366100 Pavir.7NG371200 Pavir.1NG283900 Pavir.4NG088900 Pavir.9NG000600 Pavir.1NG085300 Pavir.3NG289100 Pavir.7NG364000 Pavir.8NG243800 Pavir.3NG229700 Pavir.7NG173900 Pavir.3KG026500 Pavir.2NG211300 Pavir.5NG018400 Pavir.5NG339800 Pavir.2NG006600 Pavir.2KG565000 Pavir.4NG298300
Pavir.5NG359600 Pavir.1KG496700 Pavir.5NG619600 Pavir.4KG374400 Pavir.7NG355800 Pavir.9NG370200 Pavir.8NG344700 Pavir.1NG051200 Pavir.6KG023400 Pavir.5KG394700 Pavir.J232200 Pavir.7KG122700 Pavir.5KG725100 Pavir.9NG752100 Pavir.7NG394400 Pavir.1KG127800 Pavir.9NG472900 Pavir.5NG035600 Pavir.9KG252000 Pavir.5KG334900 Pavir.5KG745200 Pavir.9NG823700 Pavir.8KG038700 Pavir.6KG374800 Pavir.9KG638600
Pavir.9NG112400 Pavir.8NG139700 Pavir.5KG768700 Pavir.1NG031700 Pavir.3KG335600 Pavir.2NG330700 Pavir.2NG603500 Pavir.9NG444700 Pavir.1NG151800 Pavir.8NG342600 Pavir.6NG273600 Pavir.7NG260400 Pavir.3NG296500 Pavir.1NG078100 Pavir.4NG033400 Pavir.9KG315400 Pavir.9KG289700 Pavir.5KG748900 Pavir.4NG344800 Pavir.9KG030300 Pavir.4KG104600 Pavir.J674100 Pavir.J249000 Pavir.3KG164800 Pavir.1NG487000
Pavir.1KG339700 Pavir.4KG318600 Pavir.9KG091900 Pavir.J234400 Pavir.9KG290900 Pavir.2KG595600 Pavir.1NG381300 Pavir.2NG485800 Pavir.1KG382300 Pavir.5NG511700 Pavir.1NG130400 Pavir.1NG354900 Pavir.8KG056500 Pavir.1NG352600 Pavir.2NG447600 Pavir.J573200 Pavir.6NG226100 Pavir.7NG024300 Pavir.3NG313400 Pavir.7NG274000 Pavir.8KG365500 Pavir.2NG311900 Pavir.5NG492200 Pavir.5KG335600 Pavir.1NG163200
Pavir.5NG036300 Pavir.5KG211700 Pavir.5NG262500 Pavir.6KG048400 Pavir.5KG182100 Pavir.J557000 Pavir.6KG012700 Pavir.2KG558100 Pavir.6NG142600 Pavir.5KG275500 Pavir.9NG464500 Pavir.5KG735700 Pavir.1NG214400 Pavir.6NG347800 Pavir.3KG466000 Pavir.5NG205500 Pavir.9KG131800 Pavir.2NG504500 Pavir.9NG518300 Pavir.1KG083700 Pavir.8NG212300 Pavir.9KG424300 Pavir.4KG274400 Pavir.J200300 Pavir.3NG100500
Pavir.3KG102500 Pavir.J462600 Pavir.9NG840600 Pavir.2NG640600 Pavir.2KG038000 Pavir.2NG246300 Pavir.1NG293000 Pavir.8KG279700 Pavir.2KG527200 Pavir.9KG483000 Pavir.9KG013700 Pavir.5KG657300 Pavir.5NG420100 Pavir.2KG126500 Pavir.8NG051100 Pavir.8NG019200 Pavir.6NG251600 Pavir.3KG335200 Pavir.5KG086600 Pavir.9NG777500 Pavir.1KG225700 Pavir.4KG172900 Pavir.5NG132200 Pavir.J579800 Pavir.J019300
Pavir.6NG202500 Pavir.1KG433900 Pavir.7KG011700 Pavir.2KG442000 Pavir.5NG378200 Pavir.6KG384000 Pavir.J105900 Pavir.4KG117800 Pavir.6NG108000 Pavir.1NG225500 Pavir.9NG173600 Pavir.9KG392600 Pavir.6KG408900 Pavir.9NG366100 Pavir.4NG189000 Pavir.1NG290800 Pavir.9NG510100 Pavir.9KG363200 Pavir.8KG174600 Pavir.2NG173300 Pavir.2NG544400 Pavir.6NG021000 Pavir.1KG348700 Pavir.1KG037900 Pavir.9NG259800
Pavir.1NG239800 Pavir.8NG264100 Pavir.4KG300200 Pavir.5KG411800 Pavir.J482900 Pavir.9KG393000 Pavir.4NG108800 Pavir.9NG157400 Pavir.4NG292900 Pavir.9KG378300 Pavir.J742900 Pavir.8KG219900 Pavir.1KG416900 Pavir.9KG287700 Pavir.1NG423000 Pavir.5KG044100 Pavir.2KG386300 Pavir.2KG385700 Pavir.J488000 Pavir.9KG298900 Pavir.5NG472000 Pavir.J666900 Pavir.7NG267500 Pavir.6KG341400 Pavir.8NG251800
Pavir.J084800 Pavir.1KG317700 Pavir.J668900 Pavir.6KG321500 Pavir.J098400 Pavir.2KG243400 Pavir.J352600 Pavir.5KG069800 Pavir.4KG136600 Pavir.9NG391600 Pavir.2KG574500 Pavir.9KG124700 Pavir.5NG426600 Pavir.9KG031500 Pavir.9KG612700 Pavir.2KG085000 Pavir.3KG135900 Pavir.9NG509100 Pavir.2KG570100 Pavir.J638400 Pavir.9KG267000 Pavir.2KG394900 Pavir.J019000 Pavir.1NG166700 Pavir.3NG114700
Pavir.7NG288700 Pavir.8KG312900 Pavir.J623100 Pavir.8KG172600 Pavir.1NG014500 Pavir.5KG013400 Pavir.5KG557700 Pavir.9NG592900 Pavir.4NG332300 Pavir.6NG247600 Pavir.7NG370100 Pavir.6NG154200 Pavir.5NG396500 Pavir.4KG066100 Pavir.2KG408000 Pavir.4KG122300 Pavir.2NG498700 Pavir.1KG021200 Pavir.3KG313400 Pavir.9KG114400 Pavir.9KG158900 Pavir.1KG213800 Pavir.9NG027500 Pavir.7KG109500 Pavir.5KG760300
Pavir.8KG284500 Pavir.4NG195300 Pavir.9NG432000 Pavir.5KG387300 Pavir.4KG161500 Pavir.7KG164800 Pavir.5KG771100 Pavir.2NG192700 Pavir.3NG023200 Pavir.2NG260700 Pavir.3NG094900 Pavir.9NG513100 Pavir.2NG011100 Pavir.5NG587700 Pavir.1KG079500 Pavir.5NG245800 Pavir.3KG039400 Pavir.9KG567500 Pavir.9NG290000 Pavir.5NG115300 Pavir.5KG366500 Pavir.9NG660600 Pavir.5NG556600 Pavir.3KG298000 Pavir.1KG407300
Pavir.7KG091400 Pavir.9NG034500 Pavir.1KG492700 Pavir.2NG477800 Pavir.5KG050800 Pavir.3KG112400 Pavir.3KG466500 Pavir.2KG263300 Pavir.4NG007800 Pavir.5NG137500 Pavir.1KG122700 Pavir.3KG253600 Pavir.J237700 Pavir.6NG365300 Pavir.7NG440500 Pavir.6KG032700 Pavir.8KG133500 Pavir.8NG046100 Pavir.1KG140300 Pavir.9NG267400 Pavir.6KG086500 Pavir.9NG077000 Pavir.8KG330700 Pavir.2NG323600 Pavir.4KG093400
Pavir.6NG055900 Pavir.5KG336600 Pavir.3NG313600 Pavir.7KG003300 Pavir.1NG349300 Pavir.9KG020200 Pavir.5NG324300 Pavir.2NG348200 Pavir.9KG219200 Pavir.3KG097100 Pavir.1KG265100 Pavir.J162400 Pavir.5NG449800 Pavir.2KG005600 Pavir.7KG425100 Pavir.1NG247500 Pavir.3KG290400 Pavir.2NG340000 Pavir.5KG001400 Pavir.9KG181300 Pavir.7NG117200 Pavir.2NG233700 Pavir.6KG173900 Pavir.2KG312300 Pavir.8KG087500
Pavir.9KG013900 Pavir.4KG223700 Pavir.2KG384500 Pavir.9NG801600 Pavir.5KG349700 Pavir.3KG288700 Pavir.3KG359100 Pavir.6KG104300 Pavir.1NG436500 Pavir.7KG290300 Pavir.2NG276000 Pavir.J403300 Pavir.8NG230300 Pavir.7KG149900 Pavir.3KG542800 Pavir.9KG178600 Pavir.7NG384800 Pavir.9NG601000 Pavir.6NG152000 Pavir.6KG402400 Pavir.J421000 Pavir.5NG390300 Pavir.3KG542500 Pavir.9KG386500 Pavir.J545300
Pavir.2NG194800 Pavir.9NG668400 Pavir.2KG402800 Pavir.5NG496500 Pavir.2NG052400 Pavir.J118000 Pavir.2KG056300 Pavir.7NG353500 Pavir.8NG143600 Pavir.8NG073500 Pavir.5NG145800 Pavir.3NG078000 Pavir.7KG284400 Pavir.6NG219900 Pavir.9NG526800 Pavir.2KG305600 Pavir.7NG179500 Pavir.5KG266900 Pavir.6NG102600 Pavir.2KG043400 Pavir.1KG365800 Pavir.1KG162800 Pavir.1NG309000 Pavir.5NG441100 Pavir.8KG386000
Pavir.5KG207800 Pavir.9NG392500 Pavir.7KG246200 Pavir.7NG429900 Pavir.6KG307500 Pavir.2NG599200 Pavir.3KG178300 Pavir.J145800 Pavir.5KG164800 Pavir.5NG399600 Pavir.6KG018600 Pavir.7KG397900 Pavir.4KG300500 Pavir.2KG385100 Pavir.6KG229600 Pavir.1NG062200 Pavir.1NG010700 Pavir.3NG039600 Pavir.3KG363300 Pavir.1NG215100 Pavir.6NG140700 Pavir.2NG394300 Pavir.2KG538900 Pavir.4NG204000 Pavir.2KG400400
Pavir.3KG186900 Pavir.4KG111000 Pavir.8NG061100 Pavir.1NG343200 Pavir.4KG256300 Pavir.5KG530900 Pavir.9KG625800 Pavir.1KG295100 Pavir.6NG030900 Pavir.1NG170300 Pavir.1KG526700 Pavir.9KG633600 Pavir.7NG340500 Pavir.J178600 Pavir.4KG217200 Pavir.8KG114400 Pavir.8KG184800 Pavir.7KG323200 Pavir.5NG251400 Pavir.1NG477200 Pavir.6NG327500 Pavir.5KG253000 Pavir.1KG513900 Pavir.2KG279900 Pavir.J094400
Pavir.6KG208600 Pavir.8NG009900 Pavir.5NG329500 Pavir.1NG081800 Pavir.1NG454300 Pavir.7NG397000 Pavir.3KG153000 Pavir.9KG180600 Pavir.9NG263200 Pavir.7KG173500 Pavir.5NG178800 Pavir.7KG036700 Pavir.J274600 Pavir.1NG161300 Pavir.8NG149200 Pavir.8KG323300 Pavir.5KG479300 Pavir.9KG116400 Pavir.3KG241700 Pavir.7NG019800 Pavir.J332800 Pavir.7NG038500 Pavir.4NG075500 Pavir.8KG386700 Pavir.1KG372000
Pavir.J329800 Pavir.9KG408100 Pavir.2KG174300 Pavir.6KG018400 Pavir.J312700 Pavir.9NG508500 Pavir.9KG227000 Pavir.6KG318200 Pavir.3NG203600 Pavir.8KG045000 Pavir.6KG098700 Pavir.8KG195700 Pavir.9KG016500 Pavir.2NG027100 Pavir.1NG429300 Pavir.9KG348900 Pavir.1KG491200 Pavir.3KG217600 Pavir.1KG429300 Pavir.7NG338400 Pavir.4KG008100 Pavir.1KG479700 Pavir.1NG519400 Pavir.6KG030400 Pavir.2NG539400
Pavir.2KG567900 Pavir.5NG012900 Pavir.3KG154900 Pavir.5KG322600 Pavir.9KG444500 Pavir.1NG230300 Pavir.9KG364400 Pavir.8NG022500 Pavir.4KG053900 Pavir.8KG052500 Pavir.9NG470100 Pavir.9NG835900 Pavir.J189400 Pavir.J503200 Pavir.9KG483500 Pavir.2NG168200 Pavir.J477900 Pavir.6KG296000 Pavir.9NG699700 Pavir.7KG151000 Pavir.7KG035800 Pavir.6NG137600 Pavir.5KG533100 Pavir.5KG455200 Pavir.9NG355400
Pavir.5NG254600 Pavir.5KG114200 Pavir.7NG162900 Pavir.5KG408900 Pavir.6KG343900 Pavir.7KG279700 Pavir.9NG760400 Pavir.1NG148700 Pavir.6KG064300 Pavir.6KG336000 Pavir.4NG073100 Pavir.2NG360300 Pavir.1NG515300 Pavir.7KG321700 Pavir.4NG262500 Pavir.2NG555500 Pavir.5NG300300 Pavir.2KG231800 Pavir.7NG376300 Pavir.8KG007100 Pavir.9KG220700 Pavir.6KG089100 Pavir.9NG429900 Pavir.1NG522800 Pavir.7KG063900
Pavir.1NG367100 Pavir.1NG503900 Pavir.3KG085300 Pavir.5NG150200 Pavir.1KG415900 Pavir.8NG115800 Pavir.7NG054600 Pavir.J167100 Pavir.2NG582700 Pavir.9KG534200 Pavir.J504400 Pavir.6NG174300 Pavir.5NG406800 Pavir.2KG554600 Pavir.6KG365300 Pavir.2NG085700 Pavir.2NG111900 Pavir.2NG157300 Pavir.1KG541000 Pavir.J613100 Pavir.9NG558000 Pavir.J755700 Pavir.1KG549200 Pavir.7NG425400 Pavir.5KG702100
Pavir.5NG422400 Pavir.2KG552200 Pavir.9NG107000 Pavir.J482300 Pavir.4NG055300 Pavir.5KG763500 Pavir.5NG308200 Pavir.6NG034400 Pavir.7KG054500 Pavir.5NG486500 Pavir.3KG074600 Pavir.3KG375700 Pavir.9KG415900 Pavir.9NG616500 Pavir.J117200 Pavir.1KG005200 Pavir.5NG624700 Pavir.1KG210900 Pavir.5KG757100 Pavir.2NG632200 Pavir.1KG123500 Pavir.9NG822000 Pavir.5KG572200 Pavir.8NG326700 Pavir.9KG176200
Pavir.9NG532800 Pavir.2KG174900 Pavir.8KG264800 Pavir.4NG330800 Pavir.4KG335500 Pavir.1KG182600 Pavir.7NG233700 Pavir.1KG234100 Pavir.8KG081100 Pavir.9NG507300 Pavir.3NG316400 Pavir.7KG302100 Pavir.3KG093900 Pavir.5NG392000 Pavir.4NG279700 Pavir.7NG448300 Pavir.5NG294700 Pavir.6KG086800 Pavir.5NG246300 Pavir.8NG248500 Pavir.1KG379400 Pavir.1NG286200 Pavir.7KG322400 Pavir.3KG452100 Pavir.1NG062600
Pavir.1KG539300 Pavir.9NG243000 Pavir.4KG198400 Pavir.8KG150000 Pavir.1NG292900 Pavir.8NG273600 Pavir.9KG356700 Pavir.4NG245800 Pavir.1NG347200 Pavir.6KG046000 Pavir.1NG316400 Pavir.5NG611900 Pavir.2KG176900 Pavir.5NG018800 Pavir.5KG457700 Pavir.6KG305700 Pavir.1NG443800 Pavir.J779000 Pavir.J559600 Pavir.2KG539000 Pavir.9KG353400 Pavir.4NG250900 Pavir.7NG446300 Pavir.1NG284900 Pavir.8NG355800
Pavir.J096800 Pavir.6KG335600 Pavir.7NG365100 Pavir.2KG406800 Pavir.9KG410200 Pavir.7KG410700 Pavir.5KG319400 Pavir.J435100 Pavir.7NG100800 Pavir.4NG149400 Pavir.9NG734600 Pavir.4KG028700 Pavir.2KG082600 Pavir.4KG193200 Pavir.5KG680900 Pavir.1KG032800 Pavir.4KG228000 Pavir.9KG049800 Pavir.4NG037000 Pavir.2KG486400 Pavir.J620800 Pavir.9NG840000 Pavir.4KG179000 Pavir.4KG001100 Pavir.2NG589600
Pavir.8KG115800 Pavir.5KG771800 Pavir.7KG404300 Pavir.9NG469700 Pavir.6KG401700 Pavir.6NG048600 Pavir.J665600 Pavir.J373900 Pavir.2NG302800 Pavir.4KG040800 Pavir.J461900 Pavir.7NG435500 Pavir.4KG224700 Pavir.1NG270100 Pavir.3KG536900 Pavir.2KG274600 Pavir.3KG291500 Pavir.9NG484600 Pavir.5KG339800 Pavir.1NG460300 Pavir.1NG013100 Pavir.1KG154500 Pavir.8NG090400 Pavir.6KG079200 Pavir.J224000
Pavir.1KG088600 Pavir.J022600 Pavir.7KG075300 Pavir.1KG438200 Pavir.9KG269200 Pavir.7KG181100 Pavir.2KG172400 Pavir.2NG579600 Pavir.1KG546900 Pavir.7NG176400 Pavir.8KG081400 Pavir.J413700 Pavir.9NG534500 Pavir.7NG366800 Pavir.6KG067500 Pavir.5KG181800 Pavir.6NG269500 Pavir.J100800 Pavir.5KG132200 Pavir.9KG598300 Pavir.8NG017700 Pavir.6NG329200 Pavir.9NG119100 Pavir.9KG011400 Pavir.9NG243200
Pavir.5NG450600 Pavir.1KG191400 Pavir.2KG476100 Pavir.2KG386500 Pavir.J223700 Pavir.3KG402400 Pavir.7NG142200 Pavir.8NG019700 Pavir.2KG382700 Pavir.8NG053100 Pavir.9KG171300 Pavir.J533100 Pavir.4KG285300 Pavir.8NG141900 Pavir.5NG469700 Pavir.J450900 Pavir.6NG065000 Pavir.1NG023100 Pavir.9KG285500 Pavir.9NG456400 Pavir.1KG344900 Pavir.5KG422100 Pavir.9KG602100 Pavir.4NG269200 Pavir.7KG142500
Pavir.6NG138000 Pavir.J587500 Pavir.2KG357100 Pavir.7NG111600 Pavir.J236800 Pavir.1KG299100 Pavir.3NG060000 Pavir.5KG172200 Pavir.4KG179200 Pavir.9NG629200 Pavir.3NG229600 Pavir.5KG023300 Pavir.6KG213600 Pavir.5KG404100 Pavir.2KG357800 Pavir.J249500 Pavir.J107300 Pavir.7NG433300 Pavir.7KG417100 Pavir.1NG366400 Pavir.1KG113700 Pavir.1KG498400 Pavir.5NG271000 Pavir.4KG214300 Pavir.7NG078800
Pavir.3KG197900 Pavir.9NG782900 Pavir.2KG071000 Pavir.8NG044300 Pavir.3NG249400 Pavir.7KG228600 Pavir.5NG129500 Pavir.7NG201400 Pavir.2KG228200 Pavir.5KG049900 Pavir.1NG424000 Pavir.5KG634200 Pavir.5NG406400 Pavir.1NG256600 Pavir.3KG324100 Pavir.4NG069700 Pavir.3NG232200 Pavir.6NG025700 Pavir.9NG150900 Pavir.2KG380800 Pavir.9NG147700 Pavir.3KG438600 Pavir.7KG203000 Pavir.4KG349700 Pavir.7NG320100
Pavir.9NG093000 Pavir.1KG546800 Pavir.8NG125900 Pavir.5NG376100 Pavir.2NG401700 Pavir.J444500 Pavir.1KG481200 Pavir.4NG181100 Pavir.9KG082500 Pavir.6KG261500 Pavir.6KG292600 Pavir.1NG163000 Pavir.5KG740500 Pavir.9NG279100 Pavir.8KG351800 Pavir.2KG076600 Pavir.1KG119800 Pavir.4NG274400 Pavir.7KG034000 Pavir.J744500 Pavir.7KG157400 Pavir.2KG208600 Pavir.4NG257800 Pavir.J486300 Pavir.5KG475400
Pavir.8NG283200 Pavir.4KG319300 Pavir.8KG014100 Pavir.9NG849400 Pavir.6NG296800 Pavir.9NG110800 Pavir.9NG708000 Pavir.1NG231500 Pavir.1NG299100 Pavir.7KG378900 Pavir.5KG543700 Pavir.J535500 Pavir.5NG288600 Pavir.2KG455700 Pavir.5NG132500 Pavir.2KG508900 Pavir.2NG375600 Pavir.1NG241500 Pavir.J491200 Pavir.6NG099800 Pavir.1NG341000 Pavir.7NG252600 Pavir.2NG121800 Pavir.4NG291300 Pavir.9NG563000
Pavir.5KG324300 Pavir.J770900 Pavir.J090100 Pavir.2NG547500 Pavir.2NG408200 Pavir.9NG630700 Pavir.7NG348800 Pavir.3NG037100 Pavir.1NG370600 Pavir.2KG002600 Pavir.7NG013700 Pavir.5KG006700 Pavir.9NG186000 Pavir.9NG019000 Pavir.5KG266800 Pavir.9KG094100 Pavir.5NG208900 Pavir.4KG017800 Pavir.2NG339400 Pavir.5KG034000 Pavir.7KG324100 Pavir.8KG033500 Pavir.6KG384200 Pavir.2NG119900 Pavir.7KG341500
Pavir.7NG077200 Pavir.7KG230100 Pavir.6NG121100 Pavir.9NG100800 Pavir.8NG247700 Pavir.3KG002900 Pavir.5KG650700 Pavir.1NG343300 Pavir.2NG365900 Pavir.4NG275000 Pavir.8KG116500 Pavir.7KG139500 Pavir.5KG744300 Pavir.5KG391600 Pavir.4KG214800 Pavir.5KG230900 Pavir.2KG012800 Pavir.8KG233900 Pavir.8NG267300 Pavir.9KG451200 Pavir.6KG105200 Pavir.7NG015500 Pavir.J096000 Pavir.8NG285600 Pavir.6NG096200
Pavir.2NG545600 Pavir.2NG256000 Pavir.4KG339600 Pavir.J075300 Pavir.3NG116800 Pavir.3KG556700 Pavir.8KG072200 Pavir.9KG544800 Pavir.2NG128100 Pavir.1KG159000 Pavir.7KG155800 Pavir.1NG395100 Pavir.5NG599100 Pavir.2NG537200 Pavir.4KG026100 Pavir.5NG578400 Pavir.2KG294300 Pavir.8NG060700 Pavir.5NG075500 Pavir.2KG504000 Pavir.5KG749000 Pavir.9KG072200 Pavir.5NG288800 Pavir.7KG204800 Pavir.6NG065800
Pavir.7KG217500 Pavir.9NG628700 Pavir.4KG063100 Pavir.9KG530200 Pavir.9NG854900 Pavir.5NG025700 Pavir.6NG051600 Pavir.7KG419200 Pavir.1KG094900 Pavir.1NG377400 Pavir.7NG169400 Pavir.2NG020800 Pavir.1KG355200 Pavir.9NG594000 Pavir.7KG384700 Pavir.2KG023400 Pavir.8NG343600 Pavir.3KG265500 Pavir.1NG217100 Pavir.2KG298800 Pavir.1KG301600 Pavir.2NG044400 Pavir.5NG416000 Pavir.2KG215200 Pavir.1NG333600
Pavir.6NG352900 Pavir.8NG077400 Pavir.6KG082000 Pavir.4KG093300 Pavir.7KG214100 Pavir.5KG129200 Pavir.7KG144900 Pavir.5NG188700 Pavir.1KG121100 Pavir.6KG121500 Pavir.5NG359800 Pavir.5KG144800 Pavir.1KG194500 Pavir.2KG477800 Pavir.2KG469900 Pavir.1NG440800 Pavir.3KG512800 Pavir.5KG199300 Pavir.2KG065600 Pavir.9KG374400 Pavir.J680300 Pavir.3KG424900 Pavir.4NG069900 Pavir.1NG297000 Pavir.9NG543500
Pavir.5NG316400 Pavir.9KG640100 Pavir.7KG251400 Pavir.5NG027600 Pavir.5KG048400 Pavir.5NG176400 Pavir.5NG626900 Pavir.8KG032200 Pavir.1NG284000 Pavir.6KG015900 Pavir.9NG830200 Pavir.7KG187400 Pavir.5KG725000 Pavir.2NG634600 Pavir.2NG119600 Pavir.9KG281300 Pavir.9NG850600 Pavir.5KG546300 Pavir.9KG429400 Pavir.4KG340500 Pavir.2NG559900 Pavir.4NG213500 Pavir.2NG401200 Pavir.6NG250300 Pavir.J687500
Pavir.1KG235800 Pavir.3NG234100 Pavir.2NG092900 Pavir.6KG318400 Pavir.7NG114600 Pavir.7KG316500 Pavir.3KG513200 Pavir.3KG514200 Pavir.7NG199100 Pavir.7KG220900 Pavir.4NG322800 Pavir.8NG327000 Pavir.4KG175400 Pavir.7KG004400 Pavir.3KG131500 Pavir.9NG023600 Pavir.7NG426900 Pavir.6NG007000 Pavir.3NG148900 Pavir.1KG176100 Pavir.1NG178200 Pavir.9NG580600 Pavir.5NG238100 Pavir.8KG279400 Pavir.6NG340200
Pavir.6KG326000 Pavir.6NG139500 Pavir.1NG105200 Pavir.8NG142600 Pavir.7NG031000 Pavir.4NG264200 Pavir.9KG566400 Pavir.6NG050200 Pavir.2NG024100 Pavir.5NG593300 Pavir.7KG076200 Pavir.6KG125400 Pavir.J149200 Pavir.5KG600200 Pavir.2NG612900 Pavir.8KG076600 Pavir.J507900 Pavir.2KG196900 Pavir.8NG153000 Pavir.6NG070600 Pavir.2KG139200 Pavir.3NG328400 Pavir.3KG526000 Pavir.7KG243100 Pavir.5NG360200
Pavir.J144400 Pavir.3KG232200 Pavir.4KG010200 Pavir.9KG540400 Pavir.J592700 Pavir.2KG420300 Pavir.5NG493300 Pavir.6KG290600 Pavir.J562800 Pavir.8KG082500 Pavir.4NG293700 Pavir.J553800 Pavir.3KG086000 Pavir.3NG263900 Pavir.9NG792700 Pavir.5NG407000 Pavir.1KG297600 Pavir.9NG696000 Pavir.2KG186000 Pavir.5KG596600 Pavir.5KG324600 Pavir.1KG548800 Pavir.1KG296900 Pavir.2NG234700 Pavir.1NG411100
Pavir.4KG099000 Pavir.7NG396100 Pavir.3NG112300 Pavir.8KG203200 Pavir.9KG054000 Pavir.2NG530800 Pavir.7KG415200 Pavir.1NG404800 Pavir.2NG185600 Pavir.8KG091800 Pavir.J068500 Pavir.3KG120900 Pavir.8KG069300 Pavir.6KG238400 Pavir.8KG257600 Pavir.4NG247400 Pavir.7NG406200 Pavir.1NG531200 Pavir.8KG026100 Pavir.2KG399700 Pavir.3NG220900 Pavir.2NG160300 Pavir.2NG283600 Pavir.1KG479400 Pavir.9KG055900
Pavir.1NG054600 Pavir.J382400 Pavir.6NG295000 Pavir.9NG617600 Pavir.8NG099700 Pavir.2NG164600 Pavir.8KG306100 Pavir.9KG615400 Pavir.3KG095700 Pavir.9KG628500 Pavir.J204700 Pavir.4NG318400 Pavir.1NG168800 Pavir.4NG291500 Pavir.4NG323000 Pavir.4NG041400 Pavir.9NG312500 Pavir.J022400 Pavir.7KG349400 Pavir.4KG289600 Pavir.J261300 Pavir.3KG423200 Pavir.5NG288100 Pavir.1NG300200 Pavir.3NG154800
Pavir.5NG404500 Pavir.2KG317000 Pavir.4NG133200 Pavir.7NG042300 Pavir.J736500 Pavir.9NG817000 Pavir.9KG406500 Pavir.5NG154500 Pavir.5KG460100 Pavir.9KG260400 Pavir.8KG027900 Pavir.4KG363400 Pavir.1KG005100 Pavir.9NG491700 Pavir.5NG549500 Pavir.2KG557800 Pavir.6NG111700 Pavir.9NG633300 Pavir.2KG220500 Pavir.9NG596700 Pavir.1KG531100 Pavir.7NG421700 Pavir.7KG274600 Pavir.6NG035400 Pavir.6NG354600
Pavir.2NG177200 Pavir.1KG368800 Pavir.8KG094200 Pavir.5KG029800 Pavir.6KG034700 Pavir.1KG126100 Pavir.2KG026100 Pavir.8NG101100 Pavir.2KG481900 Pavir.1KG393300 Pavir.J136100 Pavir.J519400 Pavir.2NG264700 Pavir.2KG526200 Pavir.3NG140500 Pavir.5NG406700 Pavir.5NG031700 Pavir.3KG459500 Pavir.2NG609000 Pavir.4NG180100 Pavir.J572500 Pavir.5NG415300 Pavir.5KG305300 Pavir.9KG075100 Pavir.5KG556700
Pavir.J449100 Pavir.5KG074800 Pavir.J690900 Pavir.2NG143400 Pavir.8NG006200 Pavir.4KG299100 Pavir.5KG231700 Pavir.9NG410800 Pavir.5NG544600 Pavir.9KG430600 Pavir.3KG043300 Pavir.1KG445800 Pavir.3KG078300 Pavir.7NG102700 Pavir.5KG154100 Pavir.7NG328800 Pavir.J436200 Pavir.7KG333500 Pavir.2KG037200 Pavir.2NG201500 Pavir.9KG603900 Pavir.9KG531800 Pavir.7NG166600 Pavir.2NG040700 Pavir.9KG554600
Pavir.4KG325900 Pavir.5KG242300 Pavir.J402600 Pavir.J779300 Pavir.2NG189100 Pavir.9NG708800 Pavir.5KG051200 Pavir.4KG040700 Pavir.3KG194900 Pavir.3KG182100 Pavir.J732500 Pavir.3KG281200 Pavir.9NG296800 Pavir.5NG182200 Pavir.4KG377300 Pavir.6KG202400 Pavir.9NG773400 Pavir.8NG254800 Pavir.J562300 Pavir.2KG325100 Pavir.2KG037600 Pavir.9NG175200 Pavir.4KG127900 Pavir.3KG170700 Pavir.1NG237700
Pavir.2KG420100 Pavir.1NG100000 Pavir.8NG083700 Pavir.9KG519200 Pavir.2KG453400 Pavir.3NG176800 Pavir.4NG218400 Pavir.1KG224900 Pavir.6NG097300 Pavir.5NG438800 Pavir.8KG230000 Pavir.1NG082100 Pavir.4KG022400 Pavir.5KG723800 Pavir.5NG312200 Pavir.1KG156300 Pavir.9KG055100 Pavir.5NG166200 Pavir.2KG123300 Pavir.1NG083600 Pavir.3KG546800 Pavir.3KG161100 Pavir.5KG052000 Pavir.7KG434200 Pavir.9KG084600
Pavir.1NG394700 Pavir.1KG228100 Pavir.6KG102800 Pavir.7NG394000 Pavir.2NG524900 Pavir.J365100 Pavir.5KG065500 Pavir.1KG104800 Pavir.6NG360300 Pavir.7NG292600 Pavir.1KG360400 Pavir.J755200 Pavir.2NG346800 Pavir.9KG313000 Pavir.6KG140100 Pavir.2KG315800 Pavir.2KG237700 Pavir.5NG297900 Pavir.1NG042700 Pavir.6KG413000 Pavir.2KG180100 Pavir.7KG267800 Pavir.4NG294800 Pavir.9NG190000 Pavir.1NG348000
Pavir.5KG691900 Pavir.5NG106300 Pavir.3KG468900 Pavir.5NG431900 Pavir.1NG329500 Pavir.7NG057600 Pavir.2KG125700 Pavir.4KG003000 Pavir.4KG375700 Pavir.2KG143200 Pavir.9KG333800 Pavir.1KG187700 Pavir.2NG431800 Pavir.5KG604200 Pavir.9KG447000 Pavir.9KG485600 Pavir.3NG173200 Pavir.4NG305000 Pavir.2KG369200 Pavir.2KG445200 Pavir.5NG527100 Pavir.8KG072800 Pavir.1NG312300 Pavir.2KG101800 Pavir.5KG210700
Pavir.3NG305300 Pavir.1NG144000 Pavir.9KG455500 Pavir.3KG142800 Pavir.5KG591200 Pavir.4NG079500 Pavir.1NG215000 Pavir.3KG006800 Pavir.7KG318900 Pavir.J737600 Pavir.1NG035100 Pavir.5KG554000 Pavir.4NG310200 Pavir.4NG271900 Pavir.5NG435700 Pavir.3NG150900 Pavir.5NG235900 Pavir.1KG308800 Pavir.8NG235100 Pavir.5NG345900 Pavir.1KG250900 Pavir.1KG377300 Pavir.9KG140300 Pavir.1KG154100 Pavir.4KG321800
Pavir.9NG571100 Pavir.9KG346100 Pavir.6KG322700 Pavir.4KG154100 Pavir.J576400 Pavir.9KG308300 Pavir.3KG053200 Pavir.6NG107300 Pavir.1NG077600 Pavir.9KG378600 Pavir.9KG092300 Pavir.2NG360900 Pavir.1KG516500 Pavir.9KG430900 Pavir.6KG037700 Pavir.4NG094000 Pavir.6NG172900 Pavir.5NG074700 Pavir.5KG556400 Pavir.7KG068700 Pavir.6KG226800 Pavir.6KG125000 Pavir.3KG487700 Pavir.8KG278800 Pavir.J185600
Pavir.9KG163700 Pavir.8KG259900 Pavir.8KG015600 Pavir.1KG508200 Pavir.3NG014500 Pavir.9NG158400 Pavir.8NG276100 Pavir.9KG377400 Pavir.1KG259500 Pavir.6KG329000 Pavir.8KG090600 Pavir.4KG343800 Pavir.9NG469000 Pavir.5KG404500 Pavir.9NG090900 Pavir.2KG358800 Pavir.7KG356900 Pavir.7NG429100 Pavir.6KG262200 Pavir.3KG130100 Pavir.5KG270500 Pavir.7NG233400 Pavir.1KG480600 Pavir.3KG568000 Pavir.2NG292200
Pavir.2NG647800 Pavir.7KG110700 Pavir.2KG501900 Pavir.9KG208300 Pavir.1NG549200 Pavir.J588500 Pavir.8KG013400 Pavir.5KG213400 Pavir.3NG022600 Pavir.J718200 Pavir.4KG047600 Pavir.3NG063500 Pavir.6NG293600 Pavir.5NG610300 Pavir.5KG162700 Pavir.J107600 Pavir.J089000 Pavir.3KG309800 Pavir.5NG389800 Pavir.8KG303600 Pavir.8NG263600 Pavir.2KG310700 Pavir.2KG362400 Pavir.9KG588000 Pavir.4KG279600
Pavir.5NG316300 Pavir.6KG004400 Pavir.1NG047800 Pavir.1NG146100 Pavir.3NG225900 Pavir.5KG392000 Pavir.5NG124100 Pavir.6KG353200 Pavir.2KG181500 Pavir.5NG597200 Pavir.1NG252600 Pavir.7KG026500 Pavir.9NG031900 Pavir.7KG162700 Pavir.9KG640000 Pavir.9KG484100 Pavir.7NG309400 Pavir.1NG130500 Pavir.7KG162300 Pavir.3KG515000 Pavir.7NG308300 Pavir.2NG301500 Pavir.3NG317500 Pavir.J254500 Pavir.9NG571000
Pavir.9NG294700 Pavir.7KG234700 Pavir.2KG107600 Pavir.9NG415300 Pavir.3NG185500 Pavir.1KG224200 Pavir.2NG243500 Pavir.2KG349100 Pavir.9NG027700 Pavir.2NG161000 Pavir.9NG833800 Pavir.6KG066500 Pavir.1KG089100 Pavir.8NG155900 Pavir.J395700 Pavir.2KG085700 Pavir.2KG580900 Pavir.3KG444000 Pavir.5NG000600 Pavir.J113300 Pavir.6NG052400 Pavir.1NG110900 Pavir.6KG173800 Pavir.7KG209100 Pavir.1NG510900

Regulon: Pavir.J162000 targets
